# Chromatin organisation > nucleosome remodeling > SWI/SNF chromatin remodeling complexes > core modules > component BSH

Organism: Erigeron canadensis
Source: MapMan bin assignment (PLAZA 5.0)

Genes assigned to this bin (1):
- ECA246G2315

Identifier: 12.4.1.1.5
Parent bin: Chromatin organisation > nucleosome remodeling > SWI/SNF chromatin remodeling complexes > core modules
